MapMan bin: Amino acid metabolism > biosynthesis > shikimate family > tryptophan > tryptophan synthase heterodimer > subunit alpha
Species: Setaria viridis
Database: MapMan bin assignment (PLAZA 5.0)
Identifier: 4.1.5.3.5.1
Parent bin: Amino acid metabolism > biosynthesis > shikimate family > tryptophan > tryptophan synthase heterodimer

Genes assigned to this bin (5):
LOC117836952, LOC117845783, LOC117840822, LOC117836702, LOC117840141
